Organism: Beta vulgaris
Source: MapMan bin assignment (PLAZA 5.0)

Genes assigned to this bin (1):
- EL10Ac1g02188

MapMan bin: DNA damage response > homologous recombination repair (HR) > BRCC DNA-damage response complex > component BRCC45
Identifier: 14.3.2.3
Parent bin: DNA damage response > homologous recombination repair (HR) > BRCC DNA-damage response complex
